One subsystem of EMBL GEMs Hyphomonas jannaschiana VP2, a genome-scale metabolic model of Hyphomonas jannaschiana VP2: 4 reactions and 4 genes.
The model file names no subsystems; reactions are grouped by the subsystem or pathway that their identifiers have in BiGG, VMH, KEGG or MetaCyc, so a group may be only a fragment of its pathway.

- L-2-Amino-3-oxobutanoate + CoA → Acetyl-CoA + Glycine in the cytosol. Glycine C acetyltransferase  irreversible (EC 2.3.1.37), encoded by WP_035579481.1.
- L-Homoserine + NAD+ ⇌ L-Aspartate 4-semialdehyde + H+ + NADH in the cytosol. HSDx (EC 1.1.1.3), encoded by WP_081814771.1.
- L-Allo-threonine → Acetaldehyde + Glycine in the cytosol. L-allo-Threonine Aldolase (EC 4.1.2.5), encoded by WP_035577277.1 or WP_035583353.1.
- L-Threonine → Acetaldehyde + Glycine in the cytosol. Threonine aldolase (EC 4.1.2.5), encoded by WP_035577277.1 or WP_035583353.1.

Genes: WP_035579481.1, WP_081814771.1, WP_035577277.1, WP_035583353.1

Subsystem: Glycine, serine, alanine, and threonine metabolism